One subsystem of EMBL GEMs Neorhizobium galegae bv orientalis str HAMBI 540, a genome-scale metabolic model of Neorhizobium galegae bv orientalis str HAMBI 540: 7 reactions and 5 genes.
The model file names no subsystems; reactions are grouped by the subsystem or pathway that their identifiers have in BiGG, VMH, KEGG or MetaCyc, so a group may be only a fragment of its pathway.

- CoA + 4 H+ + O-Succinylbenzoyl-CoA <=> Succinyl-CoA + Benzoyl-CoA in the cytosol. Benzoylsuccinyl-CoA thiolase, no gene assigned.
- 4 H+ + Succinyl-CoA + Benzoate <=> Succinate + Benzoyl-CoA in the cytosol. Succinyl:benzoate CoA transferase, no gene assigned.
- H2O + NAD+ + Benzaldehyde => 2 H+ + NADH + Benzoate in the cytosol. Benzaldehyde dehydrogenase (EC 1.2.1.29), encoded by WP_038587684.1.
- ATP + CoA + 4 H+ + Benzoate => AMP + Diphosphate + Benzoyl-CoA in the cytosol. Benzoate CoA ligase (EC 6.2.1.25), encoded by WP_038591963.1.
- H2O + NAD+ + 4-Hydroxybenzaldehyde => 4-Hydroxybenzoate + 2 H+ + NADH in the cytosol. VNDH 2 (EC 1.2.1.64), encoded by WP_038587684.1.
- 4-Hydroxybenzoate + ATP + CoA => AMP + Diphosphate + 4 hydroxybenoyl CoA in the cytosol. 4-hydroxybenzoate--coenzyme A ligase (EC 6.2.1.27), encoded by WP_038591963.1.
- 6 H+ + 4 hydroxybenoyl CoA + Ferredoxin (reduced form 4:2) => H2O + Benzoyl-CoA + Ferredoxin (oxidized form 4:2) in the cytosol. 4-hydroxybenzoylCoA reducatse, encoded by WP_038590188.1 and WP_038590726.1 and WP_041366013.1.

Subsystem: Aromatic Compound degradation